Organism: Dictyobacter vulcani. Proteins placed by automatic annotation (unreviewed entries).

Sub-pathway: UDP-alpha-D-glucuronate from UDP-alpha-D-glucose
Step 1 of 1: UDP-glucose 6-dehydrogenase (EC 1.1.1.22). Genes: KDW_23290 (A0A5J4KP17)
  UDP-alpha-D-glucose + 2 NAD(+) + H2O = UDP-alpha-D-glucuronate + 2 NADH + 3 H(+) [RHEA:23596]

Pathway: UDP-alpha-D-glucuronate biosynthesis (nucleotide-sugar biosynthesis) in Dictyobacter vulcani.
